One subsystem of EMBL GEMs Solirubrum puertoriconensis MC1A, a genome-scale metabolic model of Solirubrum puertoriconensis MC1A: 27 reactions and 23 genes.
The model file names no subsystems; reactions are grouped by the subsystem or pathway that their identifiers have in BiGG, VMH, KEGG or MetaCyc, so a group may be only a fragment of its pathway.

1. Acetylornithine deacetylase, EC 3.5.1.16
   N2-Acetyl-L-ornithine + H2O -> Acetate + Ornithine  (cytosol)
   Genes: WP_059068817.1

2. Ornithine carbamoyltransferase, EC 2.1.3.3
   Carbamoyl phosphate + Ornithine <-> L-Citrulline + H+ + Phosphate  (cytosol)
   Genes: WP_059066898.1

3. Argininosuccinate synthase, EC 6.3.4.5
   L-Aspartate + ATP + L-Citrulline -> AMP + N(omega)-(L-Arginino)succinate + H+ + Diphosphate  (cytosol)
   Genes: WP_059068810.1 or WP_059068820.1

4. Argininosuccinate lyase, EC 4.3.2.1
   N(omega)-(L-Arginino)succinate <-> L-Arginine + Fumarate  (cytosol)
   Genes: WP_059068820.1

5. Arginine decarboxylase, EC 4.1.1.19
   L-Arginine + H+ -> Agmatine + CO2  (cytosol)
   Genes: WP_059069565.1

6. Agmatinase, EC 3.5.3.11
   Agmatine + H2O -> Putrescine + Urea  (cytosol)
   Genes: WP_059071137.1

7. Putrescine Transaminase, EC 2.6.1.82
   2-Oxoglutarate + Putrescine -> 4-Aminobutanal + L-Glutamate  (cytosol)

8. Aminobutyraldehyde dehydrogenase, EC 1.2.1.3
   4-Aminobutanal + H2O + NAD+ -> 4-Aminobutanoate + 2 H+ + NADH  (cytosol)
   Genes: WP_078062901.1

9. 4-aminobutyrate transaminase, EC 2.6.1.19
   4-Aminobutanoate + 2-Oxoglutarate -> L-Glutamate + Succinic semialdehyde  (cytosol)
   Genes: WP_059070771.1 or WP_059070989.1

10. N-acetylglutamate synthase, EC 2.3.1.1
   Acetyl-CoA + L-Glutamate -> N-Acetyl-L-glutamate + CoA + H+  (cytosol)

11. Acetylglutamate kinase, EC 2.7.2.8
   N-Acetyl-L-glutamate + ATP -> N-Acetyl-L-glutamyl 5-phosphate + ADP  (cytosol)
   Genes: WP_059068814.1

12. N-acetyl-g-glutamyl-phosphate reductase, EC 1.2.1.38
   N-Acetyl-L-glutamate 5-semialdehyde + NADP+ + Phosphate <-> N-Acetyl-L-glutamyl 5-phosphate + H+ + NADPH  (cytosol)
   Genes: WP_059068808.1

13. Acetylornithine transaminase, EC 2.6.1.11
   N2-Acetyl-L-ornithine + 2-Oxoglutarate <-> N-Acetyl-L-glutamate 5-semialdehyde + L-Glutamate  (cytosol)
   Genes: WP_059068806.1

14. N-acetylornithine deacetylase
   N-Acetyl-L-glutamate 5-semialdehyde + H2O -> Acetate + L-Glutamate 5-semialdehyde  (cytosol)
   Genes: WP_059068817.1

15. L-glutamate 5-semialdehyde dehydratase (spontaneous)
   L-Glutamate 5-semialdehyde -> 1-Pyrroline-5-carboxylate + H+ + H2O  (cytosol)
   Genes: none (spontaneous)

16. 1-pyrroline-5-carboxylate dehydrogenase, EC 1.5.1.12
   1-Pyrroline-5-carboxylate + 2 H2O + NAD+ -> L-Glutamate + H+ + NADH  (cytosol)
   Genes: WP_059067169.1 or WP_059067728.1 or WP_059068163.1

17. Pyrroline-5-carboxylate reductase, EC 1.5.1.2
   1-Pyrroline-5-carboxylate + 2 H+ + NADPH -> NADP+ + L-Proline  (cytosol)
   Genes: WP_059072643.1

18. Proline dehydrogenase, EC 1.5.99.8
   FAD + L-Proline -> 1-Pyrroline-5-carboxylate + FADH2 + H+  (cytosol)
   Genes: WP_059067728.1

19. Succinate-semialdehyde dehydrogenase (NAD), EC 1.2.1.24
   H2O + NAD+ + Succinic semialdehyde -> 2 H+ + NADH + Succinate  (cytosol)
   Genes: WP_059068541.1

20. Succinate-semialdehyde dehydrogenase (NADP), EC 1.2.1.79
   H2O + NADP+ + Succinic semialdehyde -> 2 H+ + NADPH + Succinate  (cytosol)
   Genes: WP_059071474.1

21. Spermidine synthase, EC 2.5.1.16
   S-Adenosylmethioninamine + Putrescine -> 5-Methylthioadenosine + H+ + Spermidine  (cytosol)
   Genes: WP_078062980.1

22. Methylthioadenosine nucleosidase, EC 3.2.2.9
   5-Methylthioadenosine + H2O -> 5-Methylthio-D-ribose + Adenine  (cytosol)

23. Glutathionylspermidine synthetase, EC 6.3.1.8, 6.3.1.9
   ATP + Reduced glutathione + Spermidine -> ADP + Glutathionylspermidine + H+ + Phosphate  (cytosol)
   Genes: WP_059071759.1

24. Glutathionylspermidine amidase, EC 3.5.1.-, 3.5.1.78
   Glutathionylspermidine + H2O -> Reduced glutathione + Spermidine  (cytosol)
   Genes: WP_059071759.1

25. Ornithine transaminase, EC 2.6.1.13
   2-Oxoglutarate + Ornithine -> L-Glutamate + L-Glutamate 5-semialdehyde  (cytosol)
   Genes: WP_059068806.1

26. Adenosylmethionine decarboxylase, EC 4.1.1.50
   S-Adenosyl-L-methionine + H+ -> S-Adenosylmethioninamine + CO2  (cytosol)
   Genes: WP_059070094.1

27. Carbamoyl-phosphate synthase (glutamine-hydrolysing), EC 6.3.5.5
   2 ATP + L-Glutamine + H2O + Bicarbonate -> 2 ADP + Carbamoyl phosphate + L-Glutamate + 2 H+ + Phosphate  (cytosol)
   Genes: WP_078062747.1 or (WP_059068804.1 and WP_078062747.1)

Subsystem: Arginine and proline metabolism